Organism: Brassica rapa
Source: MapMan bin assignment (PLAZA 5.0)

Genes assigned to this bin (3):
- BraA02t05548Z
- BraA03t10291Z
- BraA10t44051Z

MapMan bin: Protein homeostasis > ubiquitin-proteasome system > 26S proteasome > 19S regulatory particle > ATPase components > regulatory component RPT6
Identifier: 19.2.5.2.1.6
Parent bin: Protein homeostasis > ubiquitin-proteasome system > 26S proteasome > 19S regulatory particle > ATPase components
